Clusters of the STRING functional association network
Organism: Pseudomonas entomophila L48
Each line gives the genes, then the name.

ssuE, ssuA, ssuD, ssuC, ssuB -> Alkanesulfonate metabolic process, and Alkanesulfonate transport
PSEEN_RS00815, PSEEN_RS00820, PSEEN_RS00825, PSEEN_RS15805, PSEEN_RS15890, PSEEN_RS15895 -> SsuA/THI5-like, and Alkanesulfonate transport
PSEEN_RS00650, tauD, tauC, tauB, tauA -> Taurine dioxygenase activity, and Cellular response to sulfur starvation
PSEEN_RS08965, PSEEN_RS08970, PSEEN_RS08975, PSEEN_RS08980, PSEEN_RS08985 -> Mixed, incl. Nitrate/bicarbonate ABC transporter substrate-binding domain, and Alkylhydroperoxidase AhpD core
PSEEN_RS00790, PSEEN_RS00795, PSEEN_RS00800, PSEEN_RS00805, PSEEN_RS25895, PSEEN_RS00810, PSEEN_RS08565, PSEEN_RS08570, PSEEN_RS15825, PSEEN_RS15830, PSEEN_RS15835, PSEEN_RS15840, PSEEN_RS15845, PSEEN_RS15855, PSEEN_RS15860 -> Mixed, incl. ATPase-coupled lipid transmembrane transporter activity, and Thylakoid
PSEEN_RS15835, PSEEN_RS15840, PSEEN_RS15845, PSEEN_RS15855, PSEEN_RS15860 -> ATPase-coupled lipid transmembrane transporter activity, and Acyl-CoA dehydrogenase, C-terminal domain
PSEEN_RS00790, PSEEN_RS00795, PSEEN_RS00800, PSEEN_RS00805, PSEEN_RS25895 -> Mixed, incl. Thylakoid, and GBBH-like, N-terminal domain superfamily
rpoS, PSEEN_RS21855, dskA, gluQ, PSEEN_RS26515, crbA, cbrB -> Mixed, incl. Regulation of single-species biofilm formation on inanimate substrate, and Regulation of binding
lsfA, cysQ, PSEEN_RS01340, glpE, cycC-2, PSEEN_RS04785, narB, sbp, PSEEN_RS08840, PSEEN3404, cysI, PSEEN_RS15755, PSEEN_RS15760, cysNC, cysD, cobG, rhdA, cysA, cysW, cysT, cysP, oscA, cycC -> Mixed, incl. Sulfate assimilation, and Sulfate transport
cysQ, PSEEN_RS01340, glpE, cycC-2, PSEEN_RS04785, narB, sbp, PSEEN_RS08840, cysI, cysNC, cysD, cobG, rhdA, cysA, cysW, cysT, cysP, cycC -> Sulfate assimilation, and Sulfate transport
cysQ, cycC-2, sbp, PSEEN_RS08840, cysNC, cysD, cysA, cysW, cysT, cysP, cycC -> Sulfate assimilation, and ABC-type sulfate transporter activity
cycC-2, PSEEN_RS08840, cysNC, cysD, cycC -> Hydrogen sulfide biosynthetic process
sbp, cysA, cysW, cysT, cysP -> ABC-type sulfate transporter activity, and Thiosulphate/Sulfate-binding protein
PSEEN_RS01340, glpE, PSEEN_RS04785, cysI, rhdA -> Thiosulfate sulfurtransferase activity, and Sulfite reductase activity
PSEEN_RS00315, PSEEN_RS00320, metN2, metI, metN1, PSEEN_RS00895, PSEEN_RS24350 -> Methionine transport, and NlpA lipoprotein
PSEEN_RS02110, norR, hmp, nirB, nirD, PSEEN_RS08165, nasA, nasT, PSEEN_RS08180, PSEEN_RS09020, PSEEN_RS09025, PSEEN_RS09905, PSEEN_RS09910, PSEEN_RS09915, PSEEN_RS10635, PSEEN_RS13880, PSEEN_RS14475, PSEEN_RS21845, nirK, PSEEN_RS25235, hupA, rubB, rubA -> Mixed, incl. Nitrate assimilation, and Rieske [2Fe-2S] domain
PSEEN_RS02110, nirB, nirD, PSEEN_RS08165, nasA, nasT, PSEEN_RS08180, PSEEN_RS10635, PSEEN_RS14475, PSEEN_RS21845, nirK, PSEEN_RS25235, hupA, rubB, rubA -> Mixed, incl. Nitrate assimilation, and Nitronate monooxygenase
PSEEN_RS02110, nirB, nirD, nasA, PSEEN_RS10635 -> Nitronate monooxygenase, and Nitrite reductase activity
PSEEN_RS14475, PSEEN_RS21845, PSEEN_RS25235, hupA, rubB, rubA -> Alkane catabolic process, and Rieske [2Fe-2S] domain
norR, hmp, PSEEN_RS09025, PSEEN_RS09905, PSEEN_RS09910, PSEEN_RS09915, PSEEN_RS13880 -> Mixed, incl. Oxidoreductase FAD-binding domain, and MOSC domain
PSEEN_RS00200, PSEEN_RS09435, PSEEN_RS09450, PSEEN_RS09455, PSEEN_RS09460, PSEEN_RS09465, PSEEN_RS09470, PSEEN_RS09475, PSEEN_RS09785, PSEEN_RS12280, PSEEN_RS12285, PSEEN_RS12290, PSEEN_RS12720, PSEEN_RS12730, PSEEN_RS14055, PSEEN_RS22005 -> Mixed, incl. Flavin reductase like domain, and Luciferase-like domain
PSEEN_RS09435, PSEEN_RS09450, PSEEN_RS09455, PSEEN_RS09460, PSEEN_RS09465, PSEEN_RS09470, PSEEN_RS09785, PSEEN_RS12280, PSEEN_RS12285, PSEEN_RS12290, PSEEN_RS14055 -> Mostly uncharacterized, incl. Bioluminescence, and Nudix N-terminal
PSEEN_RS09450, PSEEN_RS09455, PSEEN_RS09460, PSEEN_RS09465, PSEEN_RS09470 -> Mixed, incl. Bioluminescence, and Epoxide hydrolase-like
PSEEN_RS00200, PSEEN_RS09475, PSEEN_RS12720, PSEEN_RS12730, PSEEN_RS22005 -> Flavin reductase like domain, and Acyl-CoA dehydrogenase, C-terminal domain
PSEEN_RS00230, prlC, PSEEN_RS00240, PSEEN_RS00245, cynT-2, PSEEN_RS00255, PSEEN_RS13035, PSEEN_RS15905, PSEEN_RS16085, cynS, cynT-1, PSEEN_RS19990 -> Mixed, incl. Cyanate metabolic process, and Sulfate permease family
cynT-2, PSEEN_RS00255, PSEEN_RS13035, cynS, cynT-1 -> Cyanate metabolic process, and Formate/nitrite transporter
PSEEN_RS05455, PSEEN_RS05460, endA, PSEEN_RS09090, PSEEN_RS13885, PSEEN_RS16445, PSEEN_RS16450, PSEEN_RS20105, PSEEN_RS20110, PSEEN_RS20115, PSEEN_RS20590, rlmF -> Mostly uncharacterized, incl. Flavodoxin-like fold, and His-Me finger superfamily
PSEEN_RS05455, PSEEN_RS05460, PSEEN_RS13885, PSEEN_RS16445, PSEEN_RS16450 -> Mixed, incl. Flavodoxin-like fold, and Oxidoreductase activity, acting on paired donors, with incorporation or reduction of molecular oxygen
dnaN, polA, dnaG, uvrA, ssb, recN, PSEEN_RS03910, ada, nth, hepA, deaD, holB, uvrB, sbcC, sbcD, ligA, dnaX, PSEEN_RS09210, PSEEN_RS27005, PSEEN_RS09290, xthA, topB, PSEEN2408, PSEEN_RS11195, lexA-2, imuA, PSEEN_RS11220, dnaE2, PSEEN_RS11930, PSEEN_RS12155, alkB, ogt, polB, uvrC, dnaQ, rnhA, PSEEN_RS16470, mfd, PSEEN_RS17125, PSEEN_RS26250, topA, recQ, ruvB, ruvA, ruvC, PSEEN_RS18895, dinP, recX, recA, dnaE, rnhB, ung, holC, radA, holA, dnaB, ligB, rep, PSEEN_RS25140, uvrD -> Catalytic activity, acting on DNA, and DNA replication
PSEEN_RS00025, PSEEN_RS00030, PSEEN_RS00035, PSEEN_RS00040, PSEEN_RS02545, PSEEN_RS02550, PSEEN_RS23130, PSEEN_RS23135, mdtD, dbpA, PSEEN_RS23150 -> Mixed, incl. PmbA/TldA metallopeptidase domain 1, and Pyridine nucleotide-disulphide oxidoreductase
PSEEN_RS00025, PSEEN_RS00030, PSEEN_RS00035, PSEEN_RS00040, PSEEN_RS02545, PSEEN_RS02550 -> Mixed, incl. Oxidoreductase activity, acting on a sulfur group of donors, quinone or similar compound as acceptor, and Protein of unknown function DUF4265
dnaN, polA, dnaG, uvrA, ssb, recN, PSEEN_RS03910, ada, nth, hepA, deaD, holB, uvrB, sbcC, sbcD, ligA, dnaX, PSEEN_RS09210, PSEEN_RS27005, PSEEN_RS09290, xthA, topB, PSEEN_RS11930, PSEEN_RS12155, alkB, ogt, polB, uvrC, dnaQ, rnhA, PSEEN_RS16470, topA, recQ, ruvB, ruvA, ruvC, PSEEN_RS18895, dinP, recX, recA, dnaE, rnhB, ung, holC, radA, holA, dnaB, ligB, rep, PSEEN_RS25140, uvrD -> Catalytic activity, acting on DNA, and DNA replication
PSEEN_RS23130, PSEEN_RS23135, mdtD, dbpA, PSEEN_RS23150 -> PmbA/TldA metallopeptidase domain 1, and DbpA RNA binding domain
dnaN, polA, dnaG, uvrA, ssb, recN, hepA, deaD, holB, uvrB, sbcC, sbcD, ligA, dnaX, PSEEN_RS09210, PSEEN_RS27005, PSEEN_RS09290, topB, PSEEN_RS12155, polB, uvrC, dnaQ, rnhA, PSEEN_RS16470, topA, recQ, ruvB, ruvA, ruvC, PSEEN_RS18895, dinP, recX, recA, dnaE, rnhB, holC, radA, holA, dnaB, ligB, rep, uvrD -> DNA replication, and SOS response
PSEEN_RS00610, PSEEN_RS03390, PSEEN_RS03395, gudD, PSEEN_RS04965, pcaR, pcaK, catI, catJ, pcaF, pcaT, pcaB, pcaD, pcaC, PSEEN_RS08105, PSEEN_RS08205, PSEEN_RS08235, PSEEN_RS08590, PSEEN_RS08595, PSEEN_RS08865, PSEEN_RS09440, PSEEN_RS09445, PSEEN_RS11090, PSEEN_RS11095, PSEEN_RS12310, garD, garP, kdgD, PSEEN_RS13325, PSEEN_RS13330, pobA, PSEEN3131, PSEEN_RS14505, benF, benE, catA, catC, catB, benK, benD, benC, benB, benA, PSEEN_RS16910, PSEEN_RS16915, PSEEN_RS20615, PSEEN_RS20620, PSEEN_RS20625, PSEEN_RS20630, PSEEN_RS21320, PSEEN_RS21340, pcaG, pcaH, PSEEN_RS24160, PSEEN_RS26790 -> Mixed, incl. Degradation of aromatic compounds, and GntR, C-terminal
PSEEN_RS00610, PSEEN_RS03390, PSEEN_RS03395, gudD, PSEEN_RS04965, pcaR, pcaK, catI, catJ, pcaF, pcaT, pcaB, pcaD, pcaC, PSEEN_RS08105, PSEEN_RS08205, PSEEN_RS08235, PSEEN_RS08590, PSEEN_RS08595, PSEEN_RS08865, PSEEN_RS09440, PSEEN_RS09445, PSEEN_RS12310, garD, garP, kdgD, PSEEN_RS13325, PSEEN_RS13330, pobA, PSEEN3131, PSEEN_RS14505, benF, benE, catA, catC, catB, benK, benD, benC, benB, benA, PSEEN_RS20615, PSEEN_RS20620, PSEEN_RS20625, PSEEN_RS20630, PSEEN_RS21320, PSEEN_RS21340, pcaG, pcaH -> Mixed, incl. Degradation of aromatic compounds, and GntR, C-terminal
dnaN, dnaG, uvrA, ssb, recN, holB, uvrB, ligA, dnaX, PSEEN_RS12155, uvrC, dnaQ, rnhA, PSEEN_RS16470, topA, ruvB, ruvA, ruvC, PSEEN_RS18895, recX, recA, dnaE, holC, radA, holA, dnaB, ligB, rep, uvrD -> DNA replication, and Endodeoxyribonuclease complex
PSEEN_RS04965, pcaR, pcaK, catI, catJ, pcaF, pcaT, pcaB, pcaD, pcaC, PSEEN_RS09445, pobA, catA, catC, catB, benK, benD, benC, benB, benA, PSEEN_RS21320, pcaG, pcaH -> Degradation of aromatic compounds, and Coenzyme A transferase
PSEEN_RS04965, pcaB, pcaD, pcaC, PSEEN_RS09445, pobA, pcaG, pcaH -> Degradation of aromatic compounds
uvrA, recN, uvrB, ligA, PSEEN_RS12155, uvrC, ruvB, ruvA, ruvC, PSEEN_RS18895, recX, recA, radA, ligB, rep, uvrD -> Endodeoxyribonuclease complex, and Recombinational repair
